# Ermap
Organism: Mus musculus (translated from human by orthology)
Evidence: text mining, prediction, high-throughput screens or automatic expansion of pathway diagrams; not curated as such by hand
Identifier: Q9JLN5
Protein name: Erythroid membrane-associated protein

Text-mined or predicted regulation:
1. Transcription factors without a cited paper, each regulates transcription of Ermap: Cebpa, E2f4, Fos, Stat1, Tfap2c, Znf263 [PAZAR, DoRothEA confidence D]; Gata1, Gata2, Tal1 [ENCODE-proximal]